FAD biosynthesis in Peribacillus muralis

Class: Cofactor biosynthesis. Proteins placed by automatic annotation (unreviewed entries).

Sub-pathway: FAD from FMN
Step 1 of 1: FAD synthase (EC 2.7.7.2); riboflavin kinase (EC 2.7.1.26). Genes: ABE28_008185 (A0A1B3XM96)
  FMN + ATP + H(+) = FAD + diphosphate [RHEA:17237]
  riboflavin + ATP = FMN + ADP + H(+) [RHEA:14357]
